Glycogen biosynthesis in Opitutus terrae PB90-1

Class: Glycan biosynthesis. Proteins placed by automatic annotation (unreviewed entries).

Other members. Genes: glgB (Oter_3844, B1ZZ46)
